EMBL GEMs Paraglaciecola psychrophila 170: Transport, Outer Membrane
Organism: Paraglaciecola psychrophila 170
19 reactions and 18 genes.
The model file names no subsystems; reactions are grouped by the subsystem or pathway that their identifiers have in BiGG, VMH, KEGG or MetaCyc, so a group may be only a fragment of its pathway.

1. 3,4DHBZt2
   3,4-Dihydroxybenzoate [extracellular space] <=> 3,4-Dihydroxybenzoate [periplasm]
   Genes: WP_007638616.1

2. 3-methylbutanoic acid transport via diffusion (extracellular to periplasm)
   3-Methylbutanoic acid [extracellular space] <=> 3-Methylbutanoic acid [periplasm]
   Genes: WP_007636262.1 or WP_007637762.1

3. 4-hydroxybenzaldehyde transport via diffusion (extracellular to periplasm)
   4-Hydroxybenzaldehyde [extracellular space] <=> 4-Hydroxybenzaldehyde [periplasm]
   Genes: WP_007636262.1 or WP_007637762.1

4. 4-Hydroxybenzoate transport (extracellular)
   4-Hydroxybenzoate [extracellular space] <=> 4-Hydroxybenzoate [periplasm]
   Genes: WP_007636262.1 or WP_007637762.1

5. Arsenate transporter (extracellular to periplasm)
   Arsenate [extracellular space] <=> Arsenate [periplasm]
   Genes: WP_007636262.1 or WP_007637762.1

6. Benzaldehyde transport via diffusion (Extra-organism to periplasm)
   Benzaldehyde [periplasm] <=> Benzaldehyde [extracellular space]
   Genes: WP_007636262.1 or WP_007637762.1

7. Fe-enterobactin transport via ton system (extracellular)
   Fe-enterobactin [extracellular space] + H+ [periplasm] => H+ [cytosol] + Fe-enterobactin [periplasm]
   Genes: (WP_007634376.1 and WP_007634378.1 and WP_034899572.1) or (WP_007634376.1 and WP_007634378.1 and WP_007635689.1 and WP_015430676.1) or (WP_007634376.1 and WP_007634378.1 and WP_007639688.1 and WP_015430676.1) or (WP_007634376.1 and WP_007634378.1 and WP_007639688.1 and WP_034899572.1)

8. Guanine transport via diffusion (extracellular to periplasm)
   Guanine [extracellular space] <=> Guanine [periplasm]
   Genes: WP_007636262.1 or WP_007637762.1

9. Bicarbonate transport via diffusion (extracellular to periplasm)
   Bicarbonate [extracellular space] <=> Bicarbonate [periplasm]

10. 4-hydroxyphenylacetate transport via diffusion (extracellular to periplasm)
   4-Hydroxyphenylacetate [extracellular space] <=> 4-Hydroxyphenylacetate [periplasm]
   Genes: WP_007642221.1

11. Isobutyrate transport via diffusion (extracellular to periplasm)
   Isobutyrate [extracellular space] <=> Isobutyrate [periplasm]
   Genes: WP_007636262.1 or WP_007637762.1

12. KDO(2)-lipid IV A transport via vector (periplasm to extracellular)
   KDO(2)-lipid IV(A) [periplasm] => KDO(2)-lipid IV(A) [extracellular space]

13. Oxalate:Formate antiporter (extracellular to periplasm)
   Oxalate [extracellular space] <=> Oxalate [periplasm]
   Genes: WP_007636262.1 or WP_007637762.1

14. Salmochelin S4 Fe III transport via ton system extracellular
   H+ [periplasm] + Salmochelin-S4-Fe-III [extracellular space] => H+ [cytosol] + Salmochelin-S4-Fe-III [periplasm]
   Genes: (WP_007634376.1 and WP_007634378.1 and WP_007637116.1 and WP_015430676.1) or (WP_007634376.1 and WP_007634378.1 and WP_007637116.1 and WP_034899572.1) or (WP_007634376.1 and WP_007634378.1 and WP_007639330.1 and WP_015430676.1) or (WP_007634376.1 and WP_007634378.1 and WP_007639330.1 and WP_034899572.1) or (WP_007634376.1 and WP_007634378.1 and WP_007639688.1 and WP_015430676.1) or (WP_007634376.1 and WP_007634378.1 and WP_007639688.1 and WP_034899572.1) or (WP_007634376.1 and WP_007634378.1 and WP_007640936.1 and WP_015430676.1) or (WP_007634376.1 and WP_007634378.1 and WP_007641719.1 and WP_015430676.1) or (WP_007634376.1 and WP_007634378.1 and WP_007643316.1 and WP_015430676.1) or (WP_007634376.1 and WP_007634378.1 and WP_007643316.1 and WP_034899572.1)

15. Toluene  outer membrane porin transport
   Toluene [extracellular space] <=> Toluene [periplasm]
   Genes: WP_007636262.1 or WP_007637762.1

16. Novobiocin transport via diffusion (extracellular to periplasm)
   Novobiocin [extracellular space] <=> Novobiocin [periplasm]
   Genes: none (spontaneous)

17. Novobiocin transport via TolC system
   H+ [periplasm] + Novobiocin [periplasm] => H+ [cytosol] + Novobiocin [extracellular space]
   Genes: WP_007635146.1 and WP_007638394.1 and WP_007638396.1

18. Rifampin transport via diffusion (extracellular to periplasm)
   Rifampin [extracellular space] <=> Rifampin [periplasm]
   Genes: none (spontaneous)

19. Rifampin transport via TolC system
   H+ [periplasm] + Rifampin [periplasm] => H+ [cytosol] + Rifampin [extracellular space]
   Genes: WP_007635146.1 and WP_007638394.1 and WP_007638396.1